Organism: Pseudomonas prosekii. Proteins placed by automatic annotation (unreviewed entries).

Sub-pathway: L-histidine from 5-phospho-alpha-D-ribose 1-diphosphate
Step 1 of 9: ATP phosphoribosyltransferase (EC 2.4.2.17). Genes: hisG (CS078_14000, A0A3L8CLV9)
  1-(5-phospho-beta-D-ribosyl)-ATP + diphosphate = 5-phospho-alpha-D-ribose 1-diphosphate + ATP [RHEA:18473]
Step 2 of 9: phosphoribosyl-ATP diphosphatase (EC 3.6.1.31). Genes: hisE (CS078_22410, A0A1H1USI6)
  1-(5-phospho-beta-D-ribosyl)-ATP + H2O = 1-(5-phospho-beta-D-ribosyl)-5'-AMP + diphosphate + H(+) [RHEA:22828]
Step 3 of 9: phosphoribosyl-AMP cyclohydrolase (EC 3.5.4.19); phosphoribosyl-ATP diphosphatase (EC 3.6.1.31). Genes: hisI (CS078_22415, A0A1H1UTT2)
  1-(5-phospho-beta-D-ribosyl)-5'-AMP + H2O = 1-(5-phospho-beta-D-ribosyl)-5-[(5-phospho-beta-D-ribosylamino)methylideneamino]imidazole-4-carboxamide [RHEA:20049]
  1-(5-phospho-beta-D-ribosyl)-ATP + H2O = 1-(5-phospho-beta-D-ribosyl)-5'-AMP + diphosphate + H(+) [RHEA:22828]
Step 4 of 9: 1-(5-phosphoribosyl)-5-[(5-phosphoribosylamino)methylideneamino]imidazole-4-carboxamide isomerase (EC 5.3.1.16). Genes: hisA (CS078_26145, A0A3L8C7F9)
  1-(5-phospho-beta-D-ribosyl)-5-[(5-phospho-beta-D-ribosylamino)methylideneamino]imidazole-4-carboxamide = 5-[(5-phospho-1-deoxy-D-ribulos-1-ylimino)methylamino]-1-(5-phospho-beta-D-ribosyl)imidazole-4-carboxamide [RHEA:15469]
Step 5 of 9: imidazole glycerol-phosphate synthase (EC 4.3.2.10). Genes: hisF (CS078_26140, A0A3L8C7U0)
  5-[(5-phospho-1-deoxy-D-ribulos-1-ylimino)methylamino]-1-(5-phospho-beta-D-ribosyl)imidazole-4-carboxamide + L-glutamine = D-erythro-1-(imidazol-4-yl)glycerol 3-phosphate + 5-amino-1-(5-phospho-beta-D-ribosyl)imidazole-4-carboxamide + L-glutamate + H(+) [RHEA:24793]
Step 5 of 9: imidazole glycerol-phosphate synthase (EC 4.3.2.10); glutaminase (EC 3.5.1.2). Genes: hisH (CS078_26155, A0A2U2DFB8)
  5-[(5-phospho-1-deoxy-D-ribulos-1-ylimino)methylamino]-1-(5-phospho-beta-D-ribosyl)imidazole-4-carboxamide + L-glutamine = D-erythro-1-(imidazol-4-yl)glycerol 3-phosphate + 5-amino-1-(5-phospho-beta-D-ribosyl)imidazole-4-carboxamide + L-glutamate + H(+) [RHEA:24793]
  L-glutamine + H2O = L-glutamate + NH4(+) [RHEA:15889]
Step 6 of 9: imidazoleglycerol-phosphate dehydratase (EC 4.2.1.19). Genes: hisB (CS078_26160, A0A1H1UZK0)
  D-erythro-1-(imidazol-4-yl)glycerol 3-phosphate = 3-(imidazol-4-yl)-2-oxopropyl phosphate + H2O [RHEA:11040]
Step 7 of 9: histidinol-phosphate transaminase (EC 2.6.1.9). Genes: hisC (CS078_23470, A0A3L8CD00), hisC (CS078_14010, A0A3L8CE43)
  L-histidinol phosphate + 2-oxoglutarate = 3-(imidazol-4-yl)-2-oxopropyl phosphate + L-glutamate [RHEA:23744]
Step 9 of 9: histidinol dehydrogenase (EC 1.1.1.23). Genes: hisD (CS078_14005, A0A1H1T113)
  L-histidinol + 2 NAD(+) + H2O = L-histidine + 2 NADH + 3 H(+) [RHEA:20641]

Not placed at a step:
Other members. Genes: hisZ (CS078_14760, A0A1H1U8X7)

Pathway: L-histidine biosynthesis (amino-acid biosynthesis) in Pseudomonas prosekii.
